Cell cycle organisation > mitosis and meiosis > sister chromatid separation > cohesin regulator complex > component SMC1/TTN8
Helianthus annuus, MapMan bin assignment (PLAZA 5.0)

Identifier: 13.3.4.1.1
Parent bin: Cell cycle organisation > mitosis and meiosis > sister chromatid separation > cohesin regulator complex

Genes assigned to this bin (1):
- HanXRQChr02g0038071
